Organism: Photobacterium malacitanum. Proteins placed by automatic annotation (unreviewed entries).

Sub-pathway: AMP from IMP
Step 1 of 2: adenylosuccinate synthase (EC 6.3.4.4). Genes: purA_1 (PMAL9190_01663, A0A1Y6MCW5), purA_2 (PMAL9190_03233, A0A1Y6MPY8)
  IMP + L-aspartate + GTP = N(6)-(1,2-dicarboxyethyl)-AMP + GDP + phosphate + 2 H(+) [RHEA:15753]
Step 2 of 2: adenylosuccinate lyase (EC 4.3.2.2). Genes: purB (PMAL9190_02140, A0A1Y6MJ20)
  (2S)-2-[5-amino-1-(5-phospho-beta-D-ribosyl)imidazole-4-carboxamido]succinate = 5-amino-1-(5-phospho-beta-D-ribosyl)imidazole-4-carboxamide + fumarate [RHEA:23920]
  N(6)-(1,2-dicarboxyethyl)-AMP = fumarate + AMP [RHEA:16853]

Pathway: AMP biosynthesis via de novo pathway (purine metabolism) in Photobacterium malacitanum.
